Tetrahydrofolate biosynthesis in Shewanella canadensis

Class: Cofactor biosynthesis. Proteins placed by automatic annotation (unreviewed entries).

Sub-pathway: 2-amino-4-hydroxy-6-hydroxymethyl-7,8-dihydropteridine diphosphate from 7,8-dihydroneopterin triphosphate
Step 3 of 4: dihydroneopterin aldolase (EC 4.1.2.25); 7,8-dihydroneopterin epimerase (EC 5.1.99.8). Genes: folB (EKG38_08550, A0A431WV71)
  7,8-dihydroneopterin = 6-hydroxymethyl-7,8-dihydropterin + glycolaldehyde [RHEA:10540]
  7,8-dihydroneopterin = 7,8-dihydromonapterin [RHEA:45328]

Sub-pathway: 7,8-dihydrofolate from 2-amino-4-hydroxy-6-hydroxymethyl-7,8-dihydropteridine diphosphate and 4-aminobenzoate
Step 1 of 2: dihydropteroate synthase (EC 2.5.1.15). Genes: folP (EKG38_20820, A0A3S0KYC9)
  (7,8-dihydropterin-6-yl)methyl diphosphate + 4-aminobenzoate = 7,8-dihydropteroate + diphosphate [RHEA:19949]
Step 2 of 2: tetrahydrofolate synthase (EC 6.3.2.17); dihydrofolate synthase (EC 6.3.2.12). Genes: EKG38_22190 (A0A3S0RUW7)
  (6S)-5,6,7,8-tetrahydrofolyl-(gamma-L-Glu)(n) + L-glutamate + ATP = (6S)-5,6,7,8-tetrahydrofolyl-(gamma-L-Glu)(n+1) + ADP + phosphate + H(+) [RHEA:10580]
  7,8-dihydropteroate + L-glutamate + ATP = 7,8-dihydrofolate + ADP + phosphate + H(+) [RHEA:23584]
  10-formyltetrahydrofolyl-(gamma-L-Glu)(n) + L-glutamate + ATP = 10-formyltetrahydrofolyl-(gamma-L-Glu)(n+1) + ADP + phosphate + H(+) [RHEA:51904]
  (6R)-5,10-methylenetetrahydrofolyl-(gamma-L-Glu)(n) + L-glutamate + ATP = (6R)-5,10-methylenetetrahydrofolyl-(gamma-L-Glu)(n+1) + ADP + phosphate + H(+) [RHEA:51912]

Sub-pathway: 5,6,7,8-tetrahydrofolate from 7,8-dihydrofolate
Step 1 of 1: dihydrofolate reductase (EC 1.5.1.3). Genes: EKG38_02795 (A0A431WZU2)
  (6S)-5,6,7,8-tetrahydrofolate + NADP(+) = 7,8-dihydrofolate + NADPH + H(+) [RHEA:15009]

Not placed at a step:
Other members. Genes: folK (EKG38_08555, A0A3S0KA47), EKG38_20120 (A0A3S0RVJ8), folK (EKG38_05620, A0A431WXH4)
